MapMan bin: Vesicle trafficking > post-Golgi trafficking > clathrin coated vesicle (CCV) machinery > CCV accessory factor activities > adaptor protein (ECA1/2)
Species: Schrenkiella parvula
Database: MapMan bin assignment (PLAZA 5.0)
Identifier: 22.3.1.8.2
Parent bin: Vesicle trafficking > post-Golgi trafficking > clathrin coated vesicle (CCV) machinery > CCV accessory factor activities

Genes assigned to this bin (6):
- Sp1g02040
- Sp6g02560
- Sp6g18930
- Sp1g13350
- Sp2g13040
- Sp7g23950
